Nucleotide sugar metabolism in Streptococcus sanguinis SK1057
Subsystem of AGORA2 Streptococcus sanguinis SK1057, a genome-scale metabolic model of Streptococcus sanguinis SK1057, version 2.01. It holds 4 reactions and 9 genes.

reaction | equation | compartment | EC | gene rule | PMID
CDP-3,6-dideoxy-D-glucose 2-epimerase | CDP-3,6-dideoxy-D-glucose ⇌ CDP-3,6-dideoxy-D-mannose | cytosol | - | WP_004189108.1 or HMPREF9394_RS00215 | -
Glucose-1-Phosphate Thymidylyltransferase | dTTP + D-Glucose 1-phosphate + proton → dTDP-glucose(2-) + Diphosphate | cytosol | 2.7.7.24 | WP_002900122.1 or HMPREF9394_RS05935 | -
DTDPglucose 4, 6-Dehydratase | dTDP-glucose(2-) → dTDP-4-dehydro-6-deoxy-alpha-D-glucose(2-) + Water | cytosol | 4.2.1.46 | HMPREF9394_RS09850 or WP_004186511.1 or HMPREF9394_RS05925 | -
ATP:D-ribose-5-phosphate 1-phosphotransferase | ATP + alpha-D-Ribose 5-phosphate ⇌ ADP + proton + D-Ribose 1,5-bisphosphate | cytosol | - | WP_002897586.1 or HMPREF9394_RS04765 | -

Genes: WP_004189108.1, HMPREF9394_RS00215, WP_002900122.1, HMPREF9394_RS05935, WP_002897586.1, HMPREF9394_RS04765, HMPREF9394_RS09850, WP_004186511.1, HMPREF9394_RS05925